Butanoate metabolism in Lactobacillus bifermentans DSM 20003
Subsystem of EMBL GEMs Lactobacillus bifermentans DSM 20003, a genome-scale metabolic model of Lactobacillus bifermentans DSM 20003. It holds 4 reactions and 2 genes.
The model file names no subsystems; reactions are grouped by the subsystem or pathway that their identifiers have in BiGG, VMH, KEGG or MetaCyc, so a group may be only a fragment of its pathway.

reaction | equation | compartment | EC | gene rule | PMID
Acetoin dehydrogenase | NADP+ + R Acetoin → H+ + NADPH + Diacetyl | cytosol | - | WP_057904305.1 | -
Butyrate kinase | ATP + Butyrate (n-C4:0) → ADP + Butanoyl phosphate | cytosol | 2.7.2.7 | - | -
Phosphate butyryltransferase | Butanoyl-CoA + Phosphate ⇌ CoA + Butanoyl phosphate | cytosol | 2.3.1.19 | WP_057903111.1 | -
HCO3 equilibration reaction | CO2 + H2O ⇌ H+ + Bicarbonate | cytosol | 4.2.1.1 | none (spontaneous) | -